Organism: Capsicum annuum
Source: MapMan bin assignment (PLAZA 5.0)

Genes assigned to this bin (4):
CAN.G134.171, CAN.G1549.8, CAN.G3.8, CAN.G731.4

MapMan bin: Protein biosynthesis > ribosome biogenesis > small ribosomal subunit (SSU) > SSU proteome > component RPS24
Identifier: 17.1.3.1.25
Parent bin: Protein biosynthesis > ribosome biogenesis > small ribosomal subunit (SSU) > SSU proteome
